Purine catabolism in Virgibacillus senegalensis SK 1
Subsystem of AGORA2 Virgibacillus senegalensis SK 1, a genome-scale metabolic model of Virgibacillus senegalensis SK 1, version 2.01. It holds 9 reactions and 9 genes.

1. 5aizc decarboxylase (5AIZCDC), EC 4.1.1.21
   5-amino-1-(5-phospho-D-ribosyl)imidazole-4-carboxylate + H+ => 5-amino-1-(5-phospho-D-ribosyl)imidazole + CO2  (cytosol)
   Genes: (BN1067_RS02310 and BN1067_RS02315) or BN1067_RS02310 or BN1067_RS02315

2. adenosine hydrolase (ADNUC), EC 3.2.2.8
   Adenosine + H2O => Adenine + D-ribose  (cytosol)
   Genes: BN1067_RS03485

3. Purine-Nucleoside Phosphorylase (Deoxyadenosine) (PUNP2), EC 2.4.2.1
   2-deoxyadenosine + phosphate <=> 2-Deoxy-D-ribose 1-phosphate + Adenine  (cytosol)
   Genes: BN1067_RS13265 or BN1067_RS10380

4. Purine-Nucleoside Phosphorylase (Deoxyguanosine) (PUNP4), EC 2.4.2.1, 2.4.2.4
   Deoxyguanosine + phosphate <=> 2-Deoxy-D-ribose 1-phosphate + Guanine  (cytosol)
   Genes: BN1067_RS10380 or BN1067_RS13265

5. Purine-Nucleoside Phosphorylase (Deoxyinosine) (PUNP6), EC 2.4.2.1, 2.4.2.4
   Deoxyinosine + phosphate <=> 2-Deoxy-D-ribose 1-phosphate + Hypoxanthine  (cytosol)
   Genes: BN1067_RS13265 or BN1067_RS10380

6. Purine-Nucleoside Phosphorylase (Inosine) (PUNP5), EC 2.4.2.1, 2.4.2.15
   Inosine + phosphate <=> Hypoxanthine + alpha-D-Ribose 1-phosphate  (cytosol)
   Genes: BN1067_RS10380 or BN1067_RS13265

7. Purine-Nucleoside Phosphorylase (Guanosine) (PUNP3), EC 2.4.2.1, 2.4.2.15
   Guanosine + phosphate <=> Guanine + alpha-D-Ribose 1-phosphate  (cytosol)
   Genes: BN1067_RS13265 or BN1067_RS10380

8. 5-Nucleotidase (IMP) (NTD11), EC 3.1.3.5, 3.1.3.99
   H2O + IMP => Inosine + phosphate  (cytosol)
   Genes: BN1067_RS07415 or BN1067_RS18030

9. Xanthine phosphoribosyltransferase, reversible (XPPTr), EC 2.4.2.22, 2.4.2.8
   Diphosphate + Xanthosine 5-phosphate <=> 5-Phospho-alpha-D-ribose 1-diphosphate + Xanthine  (cytosol)
   Genes: BN1067_RS00110 or BN1067_RS08110

Genes: BN1067_RS02310, BN1067_RS02315, BN1067_RS03485, BN1067_RS07415, BN1067_RS18030, BN1067_RS13265, BN1067_RS10380, BN1067_RS00110, BN1067_RS08110